Rat-GEM, a genome-scale metabolic model of Rattus norvegicus: subsystems with one or two reactions

Alkaloids biosynthesis
- ecgonine ⇌ Pseudoecgonine in the endoplasmic reticulum. Ecgonine Isomerase, Endoplasmatic Reticulum, no gene assigned. PMID 8572717.
- ATP + CoA + H+ + Pseudoecgonine → AMP + PPi + pseudoecgonyl-CoA in the endoplasmic reticulum. pseudoecgonine-CoA transferase, endoplasmatic reticulum, no gene assigned. PMID 8572717.

Vitamin C metabolism
- D-glucurono-6,3-lactone + 2 H2O + NAD+ → D-glucarate + 3 H+ + NADH in the mitochondria. D-Glucuronolactone:NAD+ Oxidoreductase, Mitochondrial (EC 1.2.1.88), encoded by Aldh2 or Aldh1b1 or Aldh4a1. PMID 3779687.
- monodehydroascorbate → dehydroascorbic acid + H+ in the cytosol. prostaglandin-F synthase (monodehydroascorbate) (EC 1.1.1.188), no gene assigned. PMID 11160563.

Fatty acid desaturation (odd-chain)
- H+ + heptadecanoyl-CoA + NADPH + O2 → (10Z)-heptadecenoyl-CoA + 2 H2O + NADP+ in the cytosol. stearoyl-CoA 9-desaturase (heptadecanoyl-CoA) (EC 1.14.19.1), encoded by Scd.
- H+ + heptadecanoyl-CoA + NADPH + O2 → 9-heptadecenoyl-CoA + 2 H2O + NADP+ in the cytosol. stearoyl-CoA 9-desaturase (heptadecanoyl-CoA) (EC 1.14.19.1), encoded by Scd.

Urea cycle
- 4-aminobutanal ⇌ 1-pyrroline + H2O in the cytosol. 4-aminobutanal to 1-pyrroline conversion, no gene assigned. PMID 10047787, 7040832.

Beta oxidation of odd-chain fatty acids (peroxisomal)
- 10 CoA + 10 FAD + 10 H2O + 10 NAD+ + tricosanoyl-CoA → 10 acetyl-CoA + 10 FADH2 + 10 H+ + 10 NADH + propanoyl-CoA in the peroxisome. tricosanoyl-CoA oxidation, no gene assigned. PMID 16756494.

Glyoxylate and dicarboxylate metabolism
- 2 H2O2 → 2 H2O + O2 in the peroxisome. hydrogen-peroxide:hydrogen-peroxide oxidoreductase (EC 1.11.1.6), encoded by Cat or Abtb2. PMID 12054464, 1657986.

Vitamin B2 metabolism
- FAD + H2O → AMP + FMN + 2 H+ in the extracellular. FAD Diphosphatase (EC 3.6.1.-), encoded by Nt5e. PMID 36309091.
- 4 Fe2+ + 4 H+ + O2 → 4 Fe3+ + 2 H2O in the cytosol. Ferroxidase (EC 1.16.3.1), encoded by Heph. https://books.google.se/books/about/Advanced_Nutrition_and_Human_Metabolism.html?id=6CBrPX8oIX8C Sareen S. Gropper, Jack L. Smith, James L. Groff (2009) Advanced nutrition and human metabolism, Wadsworth cengage learning, 5th edition, page 472-476.

Triacylglycerol synthesis
- acylglycerone-phosphate + H+ + NADPH → NADP+ + lysophosphatidic acid in the peroxisome. Acyl-DHAP Reductase (EC 1.1.1.101), no gene assigned. PMID 23026158, 15376627.

Hippurate metabolism
- ATP + benzoate + CoA → AMP + PPi + benzoyl-CoA in the mitochondria. benzoyl-CoA Formation, no gene assigned. PMID 20849615, 23342949.
- glycine + benzoyl-CoA → CoA + H+ + hippurate in the mitochondria. Hippurate (Benzoylglycinate) Formation, no gene assigned. PMID 20849615, 23342949.

Glycosphingolipid biosynthesis
- UDP-galactose + N-Acetyllactosamine → H+ + UDP + alpha-D-Galactosyl-1,3-beta-D-galactosyl-1,4-N-acetyl-D-glucosamine in the Golgi apparatus. MAR15002 (EC 2.4.1.87), encoded by Ggta1. PMID 12626403.

Caffeine metabolism
- 2 H2O + O2 + 1,3,7-Trimethyluric acid ⇌ CO2 + H2O2 + 3,6,8-Trimethylallantoin in the peroxisome. MAR15007 (EC 1.7.3.3), encoded by Uox.

octane oxidation
- H2O + NAD+ + octanal → 2 H+ + NADH + octanoic acid in the cytosol. MAR20017 (EC 1.2.1.3, 1.2.1.48, 1.2.1.5), encoded by Aldh3b3 or Aldh3b1 or Aldh3a2.
- H2O + NAD+ + octanal → 2 H+ + NADH + octanoic acid in the endoplasmic reticulum. MAR20061 (EC 1.2.1.3, 1.2.1.48, 1.2.1.5), encoded by Aldh3a2.

Toluene degradation
- H2O + NADP+ + benzaldehyde → benzoate + 2 H+ + NADPH in the cytosol. MAR20038 (EC 1.2.1.7), encoded by Aldh3b1.
- H2O + NAD+ + benzaldehyde → benzoate + 2 H+ + NADH in the cytosol. MAR20039 (EC 1.2.1.28), encoded by Aldh3b1.

Insect hormone biosynthesis
- 2-trans,6-trans-farnesal + H2O + NAD+ → 2 H+ + NADH + (2E,6E)-farnesoate in the endoplasmic reticulum. MAR20064 (EC 1.2.1.94), encoded by Aldh3a2.
- 2-trans,6-trans-farnesal + H2O + NAD+ → 2 H+ + NADH + (2E,6E)-farnesoate in the cytosol. MAR20065 (EC 1.2.1.94), encoded by Aldh3a2.

Fatty acid degradation
- 4-oxoretinol + NAD+ → H+ + NADH + all-trans-4-oxoretinal in the cytosol. MAR20068 (EC 1.1.1.-), encoded by Adh1c.